# Cyanoamino acid metabolism - Haloplanus rallus
KEGG pathway hra00460
Organism: Haloplanus rallus (Prokaryotes > Archaea > Methanobacteriota > Haloplanus)
The steps and any description are KEGG's general ones. This genome's genes are matched to them by orthology.
Class: Metabolism > Metabolism of other amino acids

[Reactions]
* Formamide => Ammonia. Formamide + H2O <=> Formate + Ammonia (R00524, EC 3.5.1.49). Catalysed by formamidase: EI982_06800, EI982_06825.
* alpha-Aminopropiononitrile => Alanine. alpha-Aminopropiononitrile + 2 H2O <=> Alanine + Ammonia (R03542, EC 3.5.5.1). Catalysed by nitrilase: EI982_07055.
* gamma-Amino-gamma-cyanobutanoate => Glutamate. gamma-Amino-gamma-cyanobutanoate + 2 H2O <=> Glutamate + Ammonia (R01887, EC 3.5.5.1). Catalysed by nitrilase: EI982_07055.
* 3-Cyano-L-alanine => gamma-Glutamyl-beta-cyanoalanine. 3-Cyano-L-alanine + L-Glutamate <=> gamma-Glutamyl-beta-cyanoalanine + H2O (R03970, EC 2.3.2.2). Catalysed by gamma-glutamyltranspeptidase / glutathione hydrolase: ggt (EI982_04920).
* 3-Aminopropiononitrile => gamma-Glutamyl-beta-aminopropiononitrile. 3-Aminopropiononitrile + L-Glutamate <=> gamma-Glutamyl-beta-aminopropiononitrile + H2O (R03971, EC 2.3.2.2). Catalysed by gamma-glutamyltranspeptidase / glutathione hydrolase: ggt.
* Glycine <=> L-Serine. 5,10-Methylenetetrahydrofolate + Glycine + H2O <=> Tetrahydrofolate + L-Serine (R00945, EC 2.1.2.1). Catalysed by glycine hydroxymethyltransferase: EI982_11970, EI982_16550.
